# Streptomycin biosynthesis - Anoxybacillus flavithermus
KEGG pathway afl00521
Organism: Anoxybacillus flavithermus (Prokaryotes > Bacteria > Bacilli > Anoxybacillus)
Derived from the reference map by orthology, which does not show that the pathway is active here.
Class: Metabolism > Biosynthesis of other secondary metabolites

Reactions
* D-Glucose 1-phosphate <=> D-Glucose 6-phosphate (R08639, EC 5.4.2.2). Catalysed by phosphoglucomutase: Aflv_2333.
* 1D-myo-Inositol 3-phosphate => myo-Inositol. 1D-myo-Inositol 3-phosphate + H2O <=> myo-Inositol + Orthophosphate (R01187, EC 3.1.3.25). Catalysed by myo-inositol-1(or 4)-monophosphatase: Aflv_1882.
* D-Glucose => D-Glucose 6-phosphate. ATP + D-Glucose <=> ADP + D-Glucose 6-phosphate (R00299, EC 2.7.1.2). Catalysed by glucokinase: glcK (Aflv_0895).
